Organism: Bacteroides intestinalis. Proteins placed by automatic annotation (unreviewed entries).

Sub-pathway: dUMP from dCTP (dUTP route)
Step 2 of 2: dUTP diphosphatase (EC 3.6.1.23). Genes: dut (EAJ06_08325, A0A3E4IPW1)
  dUTP + H2O = dUMP + diphosphate + H(+) [RHEA:10248]

Pathway: dUMP biosynthesis (pyrimidine metabolism) in Bacteroides intestinalis.
